Pathway: Monobactam biosynthesis - Phocoenobacter skyensis
KEGG pathway psky00261
Organism: Phocoenobacter skyensis (Prokaryotes > Bacteria > other Gammaproteobacteria > Phocoenobacter)
Projected from a reference pathway through KEGG orthologs, so not all of it need apply to this organism.
Class: Metabolism > Biosynthesis of other secondary metabolites

Monobactams are beta-lactam antibiotics containing a monocyclic beta-lactam nucleus, which is structurally different from penicillin and cephalosporin core structures with another fused ring. This diagram shows biosynthesis of nocardicin A, a naturally occurring monobactam, via the pentapeptide formed by condensation of L-4-hydroxyphenylglycine (L-pHPG), L-arginine and L-serine. Other naturally occurring monobactams are also shown but the biosynthetic pathway is not yet fully characterized. Sulfazecin and other 3-aminomonobactamic acid derivatives are derived from serine or threonine, and tabtoxinine-beta-lactam is a phytotoxin. Aztreonam, a synthetic monobactam originally isolated as SQ 26,180 from Chromobacterium violaceum, is the first clinically used monobactam.

Reactions:
  L-Aspartate => 4-Phospho-L-aspartate. ATP + L-Aspartate <=> ADP + 4-Phospho-L-aspartate (R00480, EC 2.7.2.4). Catalysed by aspartate kinase: A6B44_05925; bifunctional aspartokinase / homoserine dehydrogenase 1: A6B44_06915.
  Pyruvate + L-Aspartate 4-semialdehyde => (2S,4S)-4-Hydroxy-2,3,4,5-tetrahydrodipicolinate. L-Aspartate 4-semialdehyde + Pyruvate <=> (2S,4S)-4-Hydroxy-2,3,4,5-tetrahydrodipicolinate + H2O (R10147, EC 4.3.3.7). Catalysed by 4-hydroxy-tetrahydrodipicolinate synthase: A6B44_06110.
  (2S,4S)-4-Hydroxy-2,3,4,5-tetrahydrodipicolinate => 2,3,4,5-Tetrahydrodipicolinate. 2,3,4,5-Tetrahydrodipicolinate + NAD+ + H2O <=> (2S,4S)-4-Hydroxy-2,3,4,5-tetrahydrodipicolinate + NADH + H+ (R04198, EC 1.17.1.8). Catalysed by 4-hydroxy-tetrahydrodipicolinate reductase: A6B44_03915.
  (2S,4S)-4-Hydroxy-2,3,4,5-tetrahydrodipicolinate => 2,3,4,5-Tetrahydrodipicolinate. 2,3,4,5-Tetrahydrodipicolinate + NADP+ + H2O <=> (2S,4S)-4-Hydroxy-2,3,4,5-tetrahydrodipicolinate + NADPH + H+ (R04199, EC 1.17.1.8). Catalysed by 4-hydroxy-tetrahydrodipicolinate reductase: A6B44_03915.

Other genes on the map:
  A6B44_07750: aspartate-semialdehyde dehydrogenase [K00133; EC 1.2.1.11]
